Organism: Rattus norvegicus (translated from human by orthology)
Evidence: text mining, prediction, high-throughput screens or automatic expansion of pathway diagrams; not curated as such by hand

Text-mined or predicted regulation:
- Transcription factors without a cited paper, each regulates transcription of [this gene product]: A0A8I5ZMQ8, Foxa1, Gata3, Tfap2c [PAZAR, DoRothEA confidence D]; A6JXS1 [ReMap, DoRothEA confidence D]

Target: B3galnt1
Identifier: Q6AY39
Protein name: UDP-GalNAc:beta-1,3-N-acetylgalactosaminyltransferase 1